Pyridoxal 5'-phosphate salvage in Indibacter alkaliphilus LW1

Class: Cofactor metabolism. Proteins placed by automatic annotation (unreviewed entries).

Sub-pathway: pyridoxal 5'-phosphate from pyridoxine 5'-phosphate
Step 1 of 1: pyridoxal 5'-phosphate synthase (EC 1.4.3.5). Genes: pdxH (A33Q_0837, S2DJ35)
  pyridoxine 5'-phosphate + O2 = pyridoxal 5'-phosphate + H2O2 [RHEA:15149]
  pyridoxamine 5'-phosphate + O2 + H2O = pyridoxal 5'-phosphate + H2O2 + NH4(+) [RHEA:15817]
